Organism: Medicago truncatula
Source: MapMan bin assignment (PLAZA 5.0)

Genes assigned to this bin (2):
- Medtr2g012630
- Medtr6g004040

MapMan bin: Cell cycle organisation > cytokinesis > phragmoplast disassembly > Katanin ATP-dependent microtubule severing complex > regulatory component
Identifier: 13.4.4.2.2
Parent bin: Cell cycle organisation > cytokinesis > phragmoplast disassembly > Katanin ATP-dependent microtubule severing complex
